Phenylalanine, tyrosine and tryptophan biosynthesis in Photobacterium phosphoreum
Subsystem of Photobacterium_phosphoreum_MAG_03__testmultiplegenomes_RAST_fbamodel_SEED_model (TheMEMOLab/SalmonMicrobialGenomeAtlas_SMGA), a genome-scale metabolic model of Photobacterium phosphoreum. It holds 19 reactions and 20 genes.
The model file names no subsystems; reactions are grouped by the subsystem or pathway that their identifiers have in BiGG, VMH, KEGG or MetaCyc, so a group may be only a fragment of its pathway.

1. ATP:shikimate 3-phosphotransferase (rxn01739_c0), EC 2.7.1.71
   ATP + Shikimate → ADP + H+ + 3-phosphoshikimate  (cytosol_0)
   Genes: Photobacterium_phosphoreum_MAG_03__testmultiplegenomes.RAST.CDS.4818

2. Phosphoenolpyruvate 3 phosphoshikimate 5 O 1 carboxyvinyl transferase (rxn02476_c0), EC 2.5.1.19
   Phosphoenolpyruvate + 3-phosphoshikimate ⇌ Phosphate + 5-O--1-Carboxyvinyl-3-phosphoshikimate  (cytosol_0)
   Genes: (Photobacterium_phosphoreum_MAG_03__testmultiplegenomes.RAST.CDS.506 or Photobacterium_phosphoreum_MAG_03__testmultiplegenomes.RAST.CDS.1587) or Photobacterium_phosphoreum_MAG_03__testmultiplegenomes.RAST.CDS.3563

3. 5 O 1 Carboxyvinyl 3 phosphoshikimate phosphate lyase chorismate forming (rxn01255_c0), EC 4.2.3.5
   5-O--1-Carboxyvinyl-3-phosphoshikimate → Phosphate + Chorismate  (cytosol_0)
   Genes: Photobacterium_phosphoreum_MAG_03__testmultiplegenomes.RAST.CDS.2351

4. Chorismate pyruvate-lyase (amino-accepting) (rxn00727_c0), EC 4.1.3.27
   L-Glutamine + Chorismate → Pyruvate + L-Glutamate + H+ + Anthranilate  (cytosol_0)
   Genes: (Photobacterium_phosphoreum_MAG_03__testmultiplegenomes.RAST.CDS.553 or Photobacterium_phosphoreum_MAG_03__testmultiplegenomes.RAST.CDS.3522) and Photobacterium_phosphoreum_MAG_03__testmultiplegenomes.RAST.CDS.3521

5. N 5 Phospho D ribosylanthranilate pyrophosphate phosphoribosyl transferase (rxn00791_c0), EC 2.4.2.18
   Anthranilate + PRPP → PPi + H+ + N-5-phosphoribosyl-anthranilate  (cytosol_0)
   Genes: Photobacterium_phosphoreum_MAG_03__testmultiplegenomes.RAST.CDS.3520

6. N-(5-Phospho-beta-D-ribosyl)anthranilate ketol-isomerase (rxn02508_c0), EC 5.3.1.24
   N-5-phosphoribosyl-anthranilate ⇌ 1-(2-carboxyphenylamino)-1-deoxyribulose 5-phosphate  (cytosol_0)
   Genes: Photobacterium_phosphoreum_MAG_03__testmultiplegenomes.RAST.CDS.3519

7. 1 2 Carboxyphenylamino 1 deoxy D ribulose 5 phosphate carboxy lyasecyclizing (rxn02507_c0), EC 4.1.1.48
   H+ + 1-(2-carboxyphenylamino)-1-deoxyribulose 5-phosphate → H2O + CO2 + Indoleglycerol phosphate  (cytosol_0)
   Genes: Photobacterium_phosphoreum_MAG_03__testmultiplegenomes.RAST.CDS.3519

8. 1S 2R 1 C indol 3 ylglycerol 3 phosphate D glyceraldehyde 3 phosphate lyase (rxn01682_c0), EC 4.1.2.8, 4.2.1.20
   Indoleglycerol phosphate ⇌ Glyceraldehyde3-phosphate + indol  (cytosol_0)
   Genes: Photobacterium_phosphoreum_MAG_03__testmultiplegenomes.RAST.CDS.3517 and Photobacterium_phosphoreum_MAG_03__testmultiplegenomes.RAST.CDS.3518

9. L serine hydro lyase adding indole L tryptophan forming (rxn00474_c0), EC 4.2.1.122, 4.2.1.20
   L-Serine + indol → H2O + L-Tryptophan  (cytosol_0)
   Genes: Photobacterium_phosphoreum_MAG_03__testmultiplegenomes.RAST.CDS.3517 and Photobacterium_phosphoreum_MAG_03__testmultiplegenomes.RAST.CDS.3518

10. Chorismate pyruvatemutase (rxn01256_c0), EC 5.4.99.5
   Chorismate → Prephenate  (cytosol_0)
   Genes: (Photobacterium_phosphoreum_MAG_03__testmultiplegenomes.RAST.CDS.506 or Photobacterium_phosphoreum_MAG_03__testmultiplegenomes.RAST.CDS.1587 or Photobacterium_phosphoreum_MAG_03__testmultiplegenomes.RAST.CDS.1586) or Photobacterium_phosphoreum_MAG_03__testmultiplegenomes.RAST.CDS.1586

11. Prephenate:NAD+ oxidoreductase(decarboxylating) (rxn01268_c0), EC 1.3.1.12
   NAD + Prephenate → NADH + CO2 + p-hydroxyphenylpyruvate  (cytosol_0)
   Genes: (Photobacterium_phosphoreum_MAG_03__testmultiplegenomes.RAST.CDS.1587 or Photobacterium_phosphoreum_MAG_03__testmultiplegenomes.RAST.CDS.506) or Photobacterium_phosphoreum_MAG_03__testmultiplegenomes.RAST.CDS.3563

12. Prephenate:NADP+ oxidoreductase(decarboxylating) (rxn01269_c0), EC 1.3.1.13
   NADP + Prephenate → NADPH + CO2 + p-hydroxyphenylpyruvate  (cytosol_0)
   Genes: Photobacterium_phosphoreum_MAG_03__testmultiplegenomes.RAST.CDS.1587 or Photobacterium_phosphoreum_MAG_03__testmultiplegenomes.RAST.CDS.506

13. prephenate hydro lyase decarboxylating phenylpyruvate forming (rxn01000_c0), EC 4.2.1.51, 4.2.1.91
   H+ + Prephenate → H2O + CO2 + Phenylpyruvate  (cytosol_0)
   Genes: (Photobacterium_phosphoreum_MAG_03__testmultiplegenomes.RAST.CDS.1586 or Photobacterium_phosphoreum_MAG_03__testmultiplegenomes.RAST.CDS.506 or Photobacterium_phosphoreum_MAG_03__testmultiplegenomes.RAST.CDS.1587) or Photobacterium_phosphoreum_MAG_03__testmultiplegenomes.RAST.CDS.1586

14. chorismate pyruvate lyase amino accepting anthranilate forming (rxn00726_c0), EC 4.1.3.27
   NH3 + Chorismate → H2O + Pyruvate + H+ + Anthranilate  (cytosol_0)
   Genes: Photobacterium_phosphoreum_MAG_03__testmultiplegenomes.RAST.CDS.3521 and (Photobacterium_phosphoreum_MAG_03__testmultiplegenomes.RAST.CDS.553 or Photobacterium_phosphoreum_MAG_03__testmultiplegenomes.RAST.CDS.3522)

15. Shikimate NADP plus 3 oxidoreductase (rxn01740_c0), EC 1.1.1.25, 1.1.1.282
   NADP + Shikimate ⇌ NADPH + H+ + 3-Dehydroshikimate  (cytosol_0)
   Genes: Photobacterium_phosphoreum_MAG_03__testmultiplegenomes.RAST.CDS.1941

16. Phosphoenolpyruvate D erythrose 4 phosphate C 1 carboxyvinyltransferase phosphate hydrolysing 2 carboxy 2 oxoethyl forming (rxn01332_c0), EC 2.5.1.54, 4.1.2.15
   H2O + Phosphoenolpyruvate + D-Erythrose4-phosphate → Phosphate + DAHP  (cytosol_0)
   Genes: Photobacterium_phosphoreum_MAG_03__testmultiplegenomes.RAST.CDS.1588 or Photobacterium_phosphoreum_MAG_03__testmultiplegenomes.RAST.CDS.1347 or Photobacterium_phosphoreum_MAG_03__testmultiplegenomes.RAST.CDS.2548 or Photobacterium_phosphoreum_MAG_03__testmultiplegenomes.RAST.CDS.507

17. 2 Dehydro 3 deoxy D arabino heptonate 7 phosphate phosphate lyase cyclyzing (rxn02212_c0), EC 4.2.3.4
   DAHP → Phosphate + 5-Dehydroquinate  (cytosol_0)
   Genes: Photobacterium_phosphoreum_MAG_03__testmultiplegenomes.RAST.CDS.4817

18. 3-Dehydroquinate hydro-lyase (rxn02213_c0), EC 4.2.1.10
   5-Dehydroquinate → H2O + 3-Dehydroshikimate  (cytosol_0)
   Genes: Photobacterium_phosphoreum_MAG_03__testmultiplegenomes.RAST.CDS.1829

19. L-arogenate:NAD+ oxidoreductase (rxn00525_c0), EC 1.3.1.43, 1.3.1.79
   NAD + Pretyrosine → NADH + CO2 + L-Tyrosine  (cytosol_0)
   Genes: Photobacterium_phosphoreum_MAG_03__testmultiplegenomes.RAST.CDS.1587 or Photobacterium_phosphoreum_MAG_03__testmultiplegenomes.RAST.CDS.506